NADH dehydrogenase in Coxiella-like endosymbiont of Amblyomma americanum

Genome GCF_002850495.1 (Gammaproteobacteria); 14 of 15 orthologous groups present.

- NuoB, NADH:ubiquinone oxidoreductase 20 kD subunit (chain B) or related Fe-S oxidoreductase (COG0377; EC 7.1.1.2): B1F76_RS00705 (WP_052246310.1, 177 aa)
  a ubiquinone + NADH + 5 H(+)(in) = a ubiquinol + NAD(+) + 4 H(+)(out)
- NuoD, NADH:ubiquinone oxidoreductase 49 kD subunit (chain D) (COG0649; EC 7.1.1.2): B1F76_RS00715 (WP_039669830.1, 417 aa)
  a ubiquinone + NADH + 5 H(+)(in) = a ubiquinol + NAD(+) + 4 H(+)(out)
- NuoK, NADH:ubiquinone oxidoreductase subunit 11 or 4L (chain K) (COG0713; EC 7.1.1.2): B1F76_RS00750 (WP_039669836.1, 101 aa)
  a ubiquinone + NADH + 5 H(+)(in) = a ubiquinol + NAD(+) + 4 H(+)(out)
- NuoA, NADH:ubiquinone oxidoreductase subunit 3 (chain A) (COG0838; EC 7.1.1.2): B1F76_RS00700 (WP_039669828.1, 118 aa)
  a ubiquinone + NADH + 5 H(+)(in) = a ubiquinol + NAD(+) + 4 H(+)(out)
- NuoJ, NADH:ubiquinone oxidoreductase subunit 6 (chain J) (COG0839; EC 7.1.1.2): B1F76_RS00745 (WP_039669835.1, 201 aa)
  a ubiquinone + NADH + 5 H(+)(in) = a ubiquinol + NAD(+) + 4 H(+)(out)
- NuoC, NADH:ubiquinone oxidoreductase 27 kD subunit (chain C) (COG0852; EC 7.1.1.2): B1F76_RS00710 (WP_039669829.1, 224 aa)
  a ubiquinone + NADH + 5 H(+)(in) = a ubiquinol + NAD(+) + 4 H(+)(out)
- NuoH, NADH:ubiquinone oxidoreductase subunit 1 (chain H) (COG1005; EC 7.1.1.2): B1F76_RS00735 (WP_039669834.1, 329 aa)
  a ubiquinone + NADH + 5 H(+)(in) = a ubiquinol + NAD(+) + 4 H(+)(out)
- NuoN, NADH:ubiquinone oxidoreductase subunit 2 (chain N) (COG1007; EC 7.1.1.2): B1F76_RS00765 (WP_148115090.1, 480 aa)
  a ubiquinone + NADH + 5 H(+)(in) = a ubiquinol + NAD(+) + 4 H(+)(out)
- NuoM, NADH:ubiquinone oxidoreductase subunit 4 (chain M) (COG1008; EC 7.1.1.2): B1F76_RS00760 (WP_039669838.1, 501 aa)
  a ubiquinone + NADH + 5 H(+)(in) = a ubiquinol + NAD(+) + 4 H(+)(out)
- NuoL, Membrane H+-translocase/NADH:ubiquinone oxidoreductase subunit 5 (chain L)/Multisubunit Na+/H+ antiporter, MnhA subunit (COG1009; EC 7.1.1.2): B1F76_RS00755 (WP_039669837.1, 652 aa)
  a ubiquinone + NADH + 5 H(+)(in) = a ubiquinol + NAD(+) + 4 H(+)(out)
- NuoG, NADH dehydrogenase/NADH:ubiquinone oxidoreductase 75 kD subunit (chain G) (COG1034; EC 7.1.1.2): B1F76_RS00730 (WP_148115089.1, 805 aa)
  a ubiquinone + NADH + 5 H(+)(in) = a ubiquinol + NAD(+) + 4 H(+)(out)
- NuoI, Formate hydrogenlyase subunit 6/NADH:ubiquinone oxidoreductase 23 kD subunit (chain I) (COG1143; EC 7.1.1.2): B1F76_RS00740 (WP_084588746.1, 168 aa)
  a ubiquinone + NADH + 5 H(+)(in) = a ubiquinol + NAD(+) + 4 H(+)(out)
- NuoF, NADH:ubiquinone oxidoreductase, NADH-binding 51 kD subunit (chain F) (COG1894; EC 7.1.1.2): B1F76_RS00725 (WP_148115165.1, 422 aa)
  a ubiquinone + NADH + 5 H(+)(in) = a ubiquinol + NAD(+) + 4 H(+)(out)
- NuoE, NADH:ubiquinone oxidoreductase 24 kD subunit (chain E) (COG1905; EC 7.1.1.2): B1F76_RS00720 (WP_039669831.1, 176 aa)
  a ubiquinone + NADH + 5 H(+)(in) = a ubiquinol + NAD(+) + 4 H(+)(out)
Not found in this genome: NDUFA12 (COG3761)
